Phospholipid metabolism in Oreochromis niloticus

Class: Lipid metabolism. Proteins placed by automatic annotation (unreviewed entries).

Member: phosphatidate phosphatase (EC 3.1.3.4); diacylglycerol diphosphate phosphatase (EC 3.6.1.75); 2-lysophosphatidate phosphatase (EC 3.1.3.106). Genes: LOC100705853 (A0A669DPH4)
  a 1,2-diacyl-sn-glycero-3-phosphate + H2O = a 1,2-diacyl-sn-glycerol + phosphate [RHEA:27429]
  an N-acylsphing-4-enine 1-phosphate + H2O = an N-acylsphing-4-enine + phosphate [RHEA:33743]
  N-(9Z-octadecenoyl)-ethanolamine phosphate + H2O = N-(9Z-octadecenoyl) ethanolamine + phosphate [RHEA:62160]
  1,2-di-(9Z-octadecenoyl)-sn-glycero-3-phosphate + H2O = 1,2-di-(9Z-octadecenoyl)-sn-glycerol + phosphate [RHEA:43244]
  1,2-dihexadecanoyl-sn-glycero-3-phosphate + H2O = 1,2-dihexadecanoyl-sn-glycerol + phosphate [RHEA:43236]
  a monoacyl-sn-glycero-3-phosphate + H2O = a monoacylglycerol + phosphate [RHEA:46736]
  sphing-4-enine 1-phosphate + H2O = sphing-4-enine + phosphate [RHEA:27518]
  (9Z)-octadecenoyl-sn-glycero-3-phosphate + H2O = (9Z-octadecenoyl)-glycerol + phosphate [RHEA:50884]
  N-(octanoyl)-sphing-4-enine-1-phosphate + H2O = N-octanoylsphing-4-enine + phosphate [RHEA:62040]
  1-(9Z-octadecenoyl)-sn-glycero-3-phosphate + H2O = 1-(9Z-octadecenoyl)-sn-glycerol + phosphate [RHEA:39835]
  a 1,2-diacyl-sn-glycerol 3-diphosphate + H2O = a 1,2-diacyl-sn-glycero-3-phosphate + phosphate + H(+) [RHEA:27449]
  a 1-acyl-sn-glycero-3-phosphate + H2O = a 1-acyl-sn-glycerol + phosphate [RHEA:33155]
  1-hexadecanoyl-2-(9Z-octadecenoyl)-sn-glycero-3-phosphate + H2O = 1-hexadecanoyl-2-(9Z-octadecenoyl)-sn-glycerol + phosphate [RHEA:41255]
Member: phosphatidate phosphatase (EC 3.1.3.4); diacylglycerol diphosphate phosphatase (EC 3.6.1.75); 2-lysophosphatidate phosphatase (EC 3.1.3.106). Genes: plpp1a (A0A669BQ96)
  a 1,2-diacyl-sn-glycero-3-phosphate + H2O = a 1,2-diacyl-sn-glycerol + phosphate [RHEA:27429]
  1,2-dihexadecanoyl-sn-glycero-3-phosphate + H2O = 1,2-dihexadecanoyl-sn-glycerol + phosphate [RHEA:43236]
  a monoacyl-sn-glycero-3-phosphate + H2O = a monoacylglycerol + phosphate [RHEA:46736]
  1,2-di-(9Z-octadecenoyl)-sn-glycero-3-phosphate + H2O = 1,2-di-(9Z-octadecenoyl)-sn-glycerol + phosphate [RHEA:43244]
  N-(9Z-octadecenoyl)-ethanolamine phosphate + H2O = N-(9Z-octadecenoyl) ethanolamine + phosphate [RHEA:62160]
  (9Z)-octadecenoyl-sn-glycero-3-phosphate + H2O = (9Z-octadecenoyl)-glycerol + phosphate [RHEA:50884]
  N-(octanoyl)-sphing-4-enine-1-phosphate + H2O = N-octanoylsphing-4-enine + phosphate [RHEA:62040]
  an N-acylsphing-4-enine 1-phosphate + H2O = an N-acylsphing-4-enine + phosphate [RHEA:33743]
  sphing-4-enine 1-phosphate + H2O = sphing-4-enine + phosphate [RHEA:27518]
  a 1,2-diacyl-sn-glycerol 3-diphosphate + H2O = a 1,2-diacyl-sn-glycero-3-phosphate + phosphate + H(+) [RHEA:27449]
  1-(9Z-octadecenoyl)-sn-glycero-3-phosphate + H2O = 1-(9Z-octadecenoyl)-sn-glycerol + phosphate [RHEA:39835]
  a 1-acyl-sn-glycero-3-phosphate + H2O = a 1-acyl-sn-glycerol + phosphate [RHEA:33155]
  1-hexadecanoyl-2-(9Z-octadecenoyl)-sn-glycero-3-phosphate + H2O = 1-hexadecanoyl-2-(9Z-octadecenoyl)-sn-glycerol + phosphate [RHEA:41255]
Member: phosphatidate phosphatase (EC 3.1.3.4); diacylglycerol diphosphate phosphatase (EC 3.6.1.75); 2-lysophosphatidate phosphatase (EC 3.1.3.106). Genes: plpp1a (I3JL34)
  a 1,2-diacyl-sn-glycero-3-phosphate + H2O = a 1,2-diacyl-sn-glycerol + phosphate [RHEA:27429]
  1,2-dihexadecanoyl-sn-glycero-3-phosphate + H2O = 1,2-dihexadecanoyl-sn-glycerol + phosphate [RHEA:43236]
  N-(9Z-octadecenoyl)-ethanolamine phosphate + H2O = N-(9Z-octadecenoyl) ethanolamine + phosphate [RHEA:62160]
  an N-acylsphing-4-enine 1-phosphate + H2O = an N-acylsphing-4-enine + phosphate [RHEA:33743]
  N-(octanoyl)-sphing-4-enine-1-phosphate + H2O = N-octanoylsphing-4-enine + phosphate [RHEA:62040]
  a monoacyl-sn-glycero-3-phosphate + H2O = a monoacylglycerol + phosphate [RHEA:46736]
  1,2-di-(9Z-octadecenoyl)-sn-glycero-3-phosphate + H2O = 1,2-di-(9Z-octadecenoyl)-sn-glycerol + phosphate [RHEA:43244]
  (9Z)-octadecenoyl-sn-glycero-3-phosphate + H2O = (9Z-octadecenoyl)-glycerol + phosphate [RHEA:50884]
  sphing-4-enine 1-phosphate + H2O = sphing-4-enine + phosphate [RHEA:27518]
  a 1,2-diacyl-sn-glycerol 3-diphosphate + H2O = a 1,2-diacyl-sn-glycero-3-phosphate + phosphate + H(+) [RHEA:27449]
  1-(9Z-octadecenoyl)-sn-glycero-3-phosphate + H2O = 1-(9Z-octadecenoyl)-sn-glycerol + phosphate [RHEA:39835]
  1-hexadecanoyl-2-(9Z-octadecenoyl)-sn-glycero-3-phosphate + H2O = 1-hexadecanoyl-2-(9Z-octadecenoyl)-sn-glycerol + phosphate [RHEA:41255]
  a 1-acyl-sn-glycero-3-phosphate + H2O = a 1-acyl-sn-glycerol + phosphate [RHEA:33155]
Member: phosphatidate phosphatase (EC 3.1.3.4); diacylglycerol diphosphate phosphatase (EC 3.6.1.75); 2-lysophosphatidate phosphatase (EC 3.1.3.106). Genes: plpp1a (I3JL35)
  a 1,2-diacyl-sn-glycero-3-phosphate + H2O = a 1,2-diacyl-sn-glycerol + phosphate [RHEA:27429]
  1,2-di-(9Z-octadecenoyl)-sn-glycero-3-phosphate + H2O = 1,2-di-(9Z-octadecenoyl)-sn-glycerol + phosphate [RHEA:43244]
  1,2-dihexadecanoyl-sn-glycero-3-phosphate + H2O = 1,2-dihexadecanoyl-sn-glycerol + phosphate [RHEA:43236]
  (9Z)-octadecenoyl-sn-glycero-3-phosphate + H2O = (9Z-octadecenoyl)-glycerol + phosphate [RHEA:50884]
  a monoacyl-sn-glycero-3-phosphate + H2O = a monoacylglycerol + phosphate [RHEA:46736]
  sphing-4-enine 1-phosphate + H2O = sphing-4-enine + phosphate [RHEA:27518]
  N-(9Z-octadecenoyl)-ethanolamine phosphate + H2O = N-(9Z-octadecenoyl) ethanolamine + phosphate [RHEA:62160]
  an N-acylsphing-4-enine 1-phosphate + H2O = an N-acylsphing-4-enine + phosphate [RHEA:33743]
  N-(octanoyl)-sphing-4-enine-1-phosphate + H2O = N-octanoylsphing-4-enine + phosphate [RHEA:62040]
  a 1,2-diacyl-sn-glycerol 3-diphosphate + H2O = a 1,2-diacyl-sn-glycero-3-phosphate + phosphate + H(+) [RHEA:27449]
  1-(9Z-octadecenoyl)-sn-glycero-3-phosphate + H2O = 1-(9Z-octadecenoyl)-sn-glycerol + phosphate [RHEA:39835]
  a 1-acyl-sn-glycero-3-phosphate + H2O = a 1-acyl-sn-glycerol + phosphate [RHEA:33155]
  1-hexadecanoyl-2-(9Z-octadecenoyl)-sn-glycero-3-phosphate + H2O = 1-hexadecanoyl-2-(9Z-octadecenoyl)-sn-glycerol + phosphate [RHEA:41255]
Member: phosphatidate phosphatase (EC 3.1.3.4); diacylglycerol diphosphate phosphatase (EC 3.6.1.75); 2-lysophosphatidate phosphatase (EC 3.1.3.106). Genes: plpp1a (A0A669B042)
  a 1,2-diacyl-sn-glycero-3-phosphate + H2O = a 1,2-diacyl-sn-glycerol + phosphate [RHEA:27429]
  a monoacyl-sn-glycero-3-phosphate + H2O = a monoacylglycerol + phosphate [RHEA:46736]
  N-(9Z-octadecenoyl)-ethanolamine phosphate + H2O = N-(9Z-octadecenoyl) ethanolamine + phosphate [RHEA:62160]
  1,2-di-(9Z-octadecenoyl)-sn-glycero-3-phosphate + H2O = 1,2-di-(9Z-octadecenoyl)-sn-glycerol + phosphate [RHEA:43244]
  an N-acylsphing-4-enine 1-phosphate + H2O = an N-acylsphing-4-enine + phosphate [RHEA:33743]
  1,2-dihexadecanoyl-sn-glycero-3-phosphate + H2O = 1,2-dihexadecanoyl-sn-glycerol + phosphate [RHEA:43236]
  sphing-4-enine 1-phosphate + H2O = sphing-4-enine + phosphate [RHEA:27518]
  N-(octanoyl)-sphing-4-enine-1-phosphate + H2O = N-octanoylsphing-4-enine + phosphate [RHEA:62040]
  (9Z)-octadecenoyl-sn-glycero-3-phosphate + H2O = (9Z-octadecenoyl)-glycerol + phosphate [RHEA:50884]
  1-(9Z-octadecenoyl)-sn-glycero-3-phosphate + H2O = 1-(9Z-octadecenoyl)-sn-glycerol + phosphate [RHEA:39835]
  a 1,2-diacyl-sn-glycerol 3-diphosphate + H2O = a 1,2-diacyl-sn-glycero-3-phosphate + phosphate + H(+) [RHEA:27449]
  1-hexadecanoyl-2-(9Z-octadecenoyl)-sn-glycero-3-phosphate + H2O = 1-hexadecanoyl-2-(9Z-octadecenoyl)-sn-glycerol + phosphate [RHEA:41255]
  a 1-acyl-sn-glycero-3-phosphate + H2O = a 1-acyl-sn-glycerol + phosphate [RHEA:33155]
Other members. Genes: lpcat2 (I3J3Q8), LOC100699650 (I3JJB9), plpp5 (A0A669BR14), lpcat1 (A0A669CB22), LOC100693120 (A0A669DHL7), plpp4 (A0A669FA72)
